L-threonine degradation via propanoate pathway in Comamonas thiooxydans

Class: Amino-acid degradation. Proteins placed by automatic annotation (unreviewed entries).

Sub-pathway: propanoate from L-threonine
Step 1 of 4: threonine ammonia-lyase (EC 4.3.1.19); L-serine ammonia-lyase (EC 4.3.1.17). Genes: P608_14785 (A0A096EDD8)
  L-threonine = 2-oxobutanoate + NH4(+) [RHEA:22108]
  L-serine = pyruvate + NH4(+) [RHEA:19169]
